A KEGG organism pathway
Organism: Halorubrum salinarum (Prokaryotes > Archaea > Methanobacteriota > Halorubrum)
Derived from the reference map by orthology, which does not show that the pathway is active here.

Reactions
* L-Tyrosine <=> 3-(4-Hydroxyphenyl)pyruvate. L-Tyrosine + 2-Oxoglutarate <=> 3-(4-Hydroxyphenyl)pyruvate + L-Glutamate (R00734, EC 2.6.1.1, 2.6.1.9). Catalysed by aspartate aminotransferase: HPS36_01520, HPS36_13345; histidinol-phosphate aminotransferase: HPS36_14435.
* L-Tyrosine => Tyramine. L-Tyrosine <=> Tyramine + CO2 (R00736, EC 4.1.1.25). Catalysed by tyrosine decarboxylase / aspartate 1-decarboxylase: mfnA (HPS36_03145).
* 4-Hydroxyphenylacetate => 3,4-Dihydroxyphenylacetate. 4-Hydroxyphenylacetate + Oxygen + NADH + H+ <=> 3,4-Dihydroxyphenylacetate + NAD+ + H2O (R02698, EC 1.14.14.9). Catalysed by FAD reductase [NAD(P)H]: HPS36_14230.
* Succinate semialdehyde => Succinate. Succinate semialdehyde + NAD+ + H2O <=> Succinate + NADH + H+ (R00713, EC 1.2.1.16). Catalysed by succinate-semialdehyde dehydrogenase / glutarate-semialdehyde dehydrogenase: HPS36_12520.
* Succinate semialdehyde => Succinate. Succinate semialdehyde + NADP+ + H2O <=> Succinate + NADPH + H+ (R00714, EC 1.2.1.16, 1.2.1.79). Catalysed by succinate-semialdehyde dehydrogenase / glutarate-semialdehyde dehydrogenase: HPS36_12520.
* 3-Hydroxyphenylacetate => 3,4-Dihydroxyphenylacetate. 3-Hydroxyphenylacetate + Oxygen + NADH + H+ <=> 3,4-Dihydroxyphenylacetate + NAD+ + H2O (R03299, EC 1.14.14.9). Catalysed by FAD reductase [NAD(P)H]: HPS36_14230.
* 3,4-Dihydroxyphenylethyleneglycol <=> 3,4-Dihydroxymandelaldehyde. 3,4-Dihydroxyphenylethyleneglycol + NAD+ <=> 3,4-Dihydroxymandelaldehyde + NADH + H+ (R04880, EC 1.1.1.1). Catalysed by alcohol dehydrogenase: HPS36_11390.

This pathway is Tyrosine metabolism - Halorubrum salinarum.
KEGG pathway hsai00350
Class: Metabolism > Amino acid metabolism
